# ONIVA12G13670 targets

Organism: Oryza nivara
Source: PlantRegMap
Method: promoter scan with the factor's binding motif, no further support

Genes with the motif in their promoter (931):
ONIVA03G25980, ONIVA03G08520, ONIVA03G01090, ONIVA03G23940, ONIVA04G07920, EPlONIG00000001468, ONIVA08G02090, ONIVA09G17340, ONIVA04G14970, ONIVA11G17950, ONIVA02G06830, ONIVA06G20240, ONIVA02G40680, ONIVA02G02940, ONIVA10G02980, ONIVA03G31760, ONIVA10G08770, ONIVA07G26120, ONIVA02G22410, ONIVA08G05360, ONIVA10G21370, ONIVA06G19040, ONIVA01G24800, ONIVA01G17080, ONIVA09G03050,
ONIVA01G40810, ONIVA06G28450, ONIVA01G16000, ONIVA12G13260, ONIVA08G19990, ONIVA07G05560, ONIVA06G05950, ONIVA11G20800, ONIVA08G14040, ONIVA06G05980, ONIVA01G20850, ONIVA10G12390, ONIVA03G09460, ONIVA03G19540, ONIVA08G05950, ONIVA03G32130, ONIVA06G03160, ONIVA07G18240, ONIVA02G40850, ONIVA03G34070, ONIVA02G05470, ONIVA01G49160, ONIVA01G11580, ONIVA01G06910, ONIVA03G32780,
ONIVA04G02270, ONIVA07G03800, ONIVA12G05700, ONIVA03G29770, ONIVA06G15030, ONIVA05G00640, ONIVA10G00230, ONIVA11G04850, ONIVA05G16850, ONIVA01G07870, ONIVA03G09250, ONIVA09G16050, ONIVA11G07830, ONIVA12G15780, ONIVA08G15690, ONIVA11G06930, ONIVA10G19360, ONIVA03G41580, ONIVA04G17390, ONIVA10G00570, ONIVA05G14940, ONIVA06G20840, ONIVA03G36210, ONIVA06G13190, ONIVA06G10180,
ONIVA11G01360, ONIVA09G04770, ONIVA08G08540, ONIVA01G25610, ONIVA04G26190, ONIVA11G10880, ONIVA03G09630, ONIVA03G40020, ONIVA07G00740, ONIVA04G08720, ONIVA05G00820, ONIVA04G21540, ONIVA07G21420, ONIVA09G10740, ONIVA10G06480, ONIVA02G40890, ONIVA07G03920, EPlONIG00000001574, ONIVA07G05800, ONIVA06G05810, ONIVA12G14150, ONIVA06G02370, ONIVA01G26000, ONIVA02G40910, ONIVA07G12090,
ONIVA09G19330, ONIVA12G14570, ONIVA01G12030, ONIVA03G11440, ONIVA10G03530, ONIVA02G16410, ONIVA01G18880, ONIVA08G03740, ONIVA02G05910, ONIVA08G06250, ONIVA03G34720, ONIVA01G18830, ONIVA11G21960, ONIVA09G00100, ONIVA05G25130, ONIVA03G02990, ONIVA01G15740, ONIVA07G27150, ONIVA04G05900, ONIVA06G27340, ONIVA09G01920, ONIVA07G08100, ONIVA11G22960, ONIVA06G24520, ONIVA04G28100,
ONIVA09G18990, ONIVA10G02190, ONIVA08G02470, ONIVA05G23130, ONIVA12G04320, ONIVA11G01810, ONIVA07G14030, ONIVA06G13760, ONIVA06G09060, ONIVA01G43340, ONIVA09G08750, ONIVA09G15500, ONIVA07G17760, ONIVA09G03380, EPlONIG00000001224, ONIVA01G12780, ONIVA10G02620, ONIVA08G26980, ONIVA05G15990, ONIVA04G04570, ONIVA06G20730, EPlONIG00000001719, ONIVA08G23750, ONIVA01G28910, ONIVA02G16540,
ONIVA11G05150, ONIVA07G00290, ONIVA04G03210, ONIVA05G05350, EPlONIG00000001586, ONIVA02G35170, ONIVA11G08830, ONIVA06G26220, ONIVA03G07260, ONIVA02G36350, EPlONIG00000001833, EPlONIG00000000954, ONIVA09G04260, ONIVA12G17760, ONIVA07G08450, ONIVA03G34480, EPlONIG00000000575, ONIVA08G08950, ONIVA07G13260, ONIVA02G12650, ONIVA10G09320, ONIVA07G26970, ONIVA02G21550, ONIVA01G27900, ONIVA01G08030,
ONIVA06G13690, ONIVA06G30060, EPlONIG00000001680, EPlONIG00000000465, ONIVA01G50780, ONIVA10G08040, ONIVA02G06120, ONIVA10G18300, ONIVA06G14880, ONIVA01G33370, ONIVA12G03980, ONIVA01G46670, ONIVA03G21850, ONIVA05G00840, ONIVA01G14060, ONIVA11G22250, ONIVA05G20180, ONIVA05G07490, ONIVA11G07340, ONIVA06G01100, ONIVA06G21070, EPlONIG00000001257, ONIVA03G19790, ONIVA11G09030, ONIVA02G29210,
ONIVA03G27750, ONIVA10G03100, ONIVA04G23760, ONIVA01G01290, ONIVA01G50910, ONIVA02G23730, ONIVA02G20940, ONIVA11G08240, ONIVA08G12480, ONIVA09G00970, ONIVA09G01410, ONIVA06G30540, ONIVA07G16890, ONIVA04G06770, ONIVA05G27200, ONIVA05G06860, ONIVA12G13610, ONIVA10G00140, ONIVA07G13760, ONIVA06G12930, ONIVA08G08030, ONIVA11G11170, ONIVA09G00900, ONIVA06G13540, ONIVA06G21980,
ONIVA03G38170, EPlONIG00000000698, ONIVA04G28380, ONIVA01G04000, ONIVA03G38360, ONIVA02G04510, ONIVA02G03960, ONIVA04G24580, ONIVA03G37840, ONIVA07G01600, ONIVA11G07170, ONIVA03G22930, ONIVA10G20510, EPlONIG00000000748, ONIVA05G24680, ONIVA09G18520, ONIVA05G00630, ONIVA07G04410, ONIVA08G18240, ONIVA09G20220, ONIVA03G40610, ONIVA11G13700, ONIVA02G36420, ONIVA02G24440, ONIVA05G00730,
ONIVA08G03540, ONIVA05G07640, ONIVA09G07670, ONIVA07G25400, EPlONIG00000001844, ONIVA12G06620, ONIVA12G11590, ONIVA07G07790, ONIVA07G15970, ONIVA05G29340, ONIVA03G11890, ONIVA10G18500, ONIVA05G05750, ONIVA08G12920, ONIVA03G12350, ONIVA03G25750, ONIVA11G01580, ONIVA10G19740, ONIVA03G26580, EPlONIG00000001749, ONIVA11G11990, ONIVA01G47060, ONIVA05G07000, ONIVA02G24950, ONIVA01G49510,
ONIVA09G09110, ONIVA01G05620, ONIVA01G44600, ONIVA01G26460, ONIVA07G03780, ONIVA03G34710, ONIVA12G03110, ONIVA01G00170, ONIVA01G00050, ONIVA11G15810, ONIVA03G16380, ONIVA02G38360, ONIVA01G11180, ONIVA06G25620, ONIVA02G10550, ONIVA11G12000, ONIVA01G18270, ONIVA03G28050, ONIVA11G06270, ONIVA07G21150, ONIVA01G42910, ONIVA02G09790, ONIVA03G01380, ONIVA07G03090, ONIVA07G17860,
ONIVA12G04330, ONIVA05G14560, ONIVA01G26290, ONIVA01G23630, ONIVA03G25030, ONIVA03G19010, ONIVA09G15930, ONIVA09G12080, ONIVA12G07370, ONIVA08G06330, ONIVA11G17900, ONIVA11G14000, ONIVA08G22870, ONIVA07G23260, ONIVA01G01970, ONIVA11G01090, EPlONIG00000000125, ONIVA07G23700, ONIVA03G21750, ONIVA03G08400, ONIVA08G23760, ONIVA01G16280, EPlONIG00000001820, ONIVA11G05500, ONIVA12G07150,
ONIVA12G17390, ONIVA06G15040, ONIVA06G15830, ONIVA05G24300, ONIVA02G24560, ONIVA02G11300, ONIVA02G04450, ONIVA12G15990, ONIVA04G22560, EPlONIG00000000173, ONIVA11G08250, ONIVA01G37670, ONIVA04G15730, EPlONIG00000000485, ONIVA04G10240, ONIVA05G24410, ONIVA06G25830, EPlONIG00000001952, ONIVA10G18870, ONIVA04G16270, ONIVA11G16160, ONIVA03G03760, ONIVA05G25040, ONIVA06G14950, ONIVA01G12150,
ONIVA08G12630, ONIVA07G23730, ONIVA03G09390, ONIVA12G01840, ONIVA09G03530, ONIVA12G04860, ONIVA05G09640, ONIVA03G15080, ONIVA10G00520, ONIVA05G16200, ONIVA05G12640, ONIVA05G00080, EPlONIG00000000747, ONIVA12G12490, ONIVA05G02780, ONIVA09G08530, ONIVA01G43430, ONIVA12G05400, ONIVA11G04530, ONIVA10G12370, EPlONIG00000000890, ONIVA08G04200, ONIVA01G32120, ONIVA03G06620, ONIVA08G09420,
ONIVA03G18600, ONIVA04G07860, ONIVA03G39450, ONIVA12G00140, ONIVA07G07860, ONIVA08G09230, ONIVA02G25120, ONIVA01G40230, ONIVA06G12360, ONIVA09G17100, ONIVA07G11620, ONIVA02G14310, ONIVA01G39760, ONIVA03G43690, EPlONIG00000001713, ONIVA06G22160, ONIVA06G17310, ONIVA05G26380, ONIVA12G16330, ONIVA03G11860, ONIVA04G15110, ONIVA06G05740, ONIVA08G17540, ONIVA06G09570, ONIVA01G39940,
ONIVA07G11990, ONIVA12G16410, ONIVA04G18920, ONIVA12G04990, ONIVA03G09340, ONIVA03G38720, ONIVA12G00960, ONIVA12G04600, ONIVA08G25750, ONIVA07G23160, ONIVA02G29360, ONIVA04G02160, ONIVA10G14920, ONIVA04G02190, ONIVA10G02580, ONIVA02G40620, ONIVA09G03750, ONIVA01G17630, ONIVA11G17420, ONIVA02G09320, ONIVA02G05260, ONIVA07G14190, ONIVA12G10370, ONIVA01G45960, ONIVA02G29180,
ONIVA10G13960, ONIVA01G00380, ONIVA05G02690, ONIVA03G31040, ONIVA09G05570, EPlONIG00000001754, ONIVA02G17480, ONIVA07G19100, ONIVA02G22010, ONIVA08G11620, ONIVA08G06010, ONIVA05G11040, ONIVA06G28530, ONIVA05G22070, ONIVA01G23100, ONIVA04G14070, ONIVA01G19120, ONIVA02G38950, ONIVA10G20620, ONIVA04G02960, ONIVA02G26390, ONIVA09G04330, ONIVA05G15190, ONIVA01G50270, ONIVA04G22640,
ONIVA01G02350, ONIVA09G11490, ONIVA07G06580, ONIVA11G16630, EPlONIG00000000004, ONIVA12G11030, ONIVA07G01270, ONIVA04G08560, ONIVA01G34670, EPlONIG00000000058, ONIVA12G18870, ONIVA09G03280, ONIVA01G50100, ONIVA11G22050, ONIVA02G16710, ONIVA12G17220, ONIVA03G18950, ONIVA04G26790, ONIVA02G19130, ONIVA11G20370, ONIVA04G00310, ONIVA03G30300, ONIVA04G07610, ONIVA03G29170, ONIVA06G21850,
ONIVA02G24280, ONIVA12G00760, ONIVA04G04750, ONIVA10G19350, ONIVA05G18120, ONIVA01G50020, ONIVA01G17830, ONIVA01G10150, ONIVA08G07590, ONIVA01G28660, ONIVA07G26040, ONIVA07G21650, ONIVA03G27360, ONIVA01G16860, ONIVA07G11070, ONIVA08G11720, ONIVA01G10980, ONIVA08G17010, ONIVA07G22820, ONIVA05G00740, ONIVA12G15550, EPlONIG00000000330, ONIVA09G20360, ONIVA07G08770, ONIVA05G23360,
ONIVA08G04970, ONIVA11G08970, ONIVA10G06800, EPlONIG00000001036, ONIVA02G24180, ONIVA03G06000, ONIVA02G30230, ONIVA02G01610, ONIVA06G05930, ONIVA04G06530, ONIVA02G24910, ONIVA10G20800, ONIVA05G14040, ONIVA10G10090, ONIVA11G13880, ONIVA02G27250, ONIVA05G24190, ONIVA12G13830, ONIVA03G17000, ONIVA03G03160, ONIVA07G02370, ONIVA07G24010, ONIVA12G03180, ONIVA11G18340, ONIVA10G11050,
ONIVA08G00080, ONIVA10G12970, ONIVA07G19710, ONIVA12G18530, ONIVA12G16040, EPlONIG00000000352, ONIVA01G42630, ONIVA01G24610, ONIVA05G15260, ONIVA01G17340, ONIVA02G02990, ONIVA01G05480, ONIVA06G09990, ONIVA08G02500, ONIVA10G09200, ONIVA12G12260, ONIVA09G10010, ONIVA09G10470, ONIVA06G00530, ONIVA11G04950, ONIVA05G07580, ONIVA02G40280, ONIVA01G04720, ONIVA06G16210, ONIVA09G07330,
ONIVA08G26970, ONIVA05G18680, ONIVA06G06790, ONIVA04G18420, ONIVA05G14050, ONIVA11G16590, ONIVA08G07980, ONIVA07G05300, ONIVA02G10110, ONIVA08G05990, ONIVA04G18100, ONIVA02G36860, ONIVA08G05780, ONIVA01G15480, ONIVA04G13550, ONIVA04G17920, ONIVA07G21950, ONIVA08G23100, ONIVA11G10630, ONIVA08G03430, ONIVA10G18440, ONIVA05G04470, ONIVA04G24490, ONIVA12G16420, ONIVA01G31240,
ONIVA03G31340, ONIVA05G16400, ONIVA06G14120, ONIVA06G13440, ONIVA12G02300, ONIVA05G17390, ONIVA08G01440, ONIVA08G11330, ONIVA02G06010, ONIVA05G15100, ONIVA01G48170, ONIVA01G31210, ONIVA06G28300, ONIVA12G07530, ONIVA05G05590, ONIVA01G35290, ONIVA09G13900, ONIVA01G20140, ONIVA12G08990, ONIVA10G00090, ONIVA11G01630, ONIVA01G44570, ONIVA09G04290, ONIVA12G07130, ONIVA04G04890,
ONIVA01G31460, ONIVA02G40790, ONIVA06G20410, ONIVA08G23070, ONIVA05G14690, ONIVA08G26570, EPlONIG00000001956, ONIVA10G14400, ONIVA06G02210, ONIVA05G27330, EPlONIG00000001545, ONIVA10G01550, ONIVA07G12000, ONIVA03G20520, ONIVA06G27380, ONIVA03G21390, ONIVA05G06600, ONIVA02G23070, ONIVA01G16610, ONIVA04G06890, ONIVA01G10630, ONIVA02G10670, ONIVA06G11600, ONIVA12G06280, ONIVA03G37520,
ONIVA02G14970, ONIVA10G18400, ONIVA07G09420, ONIVA03G30310, ONIVA03G23030, ONIVA08G05680, ONIVA11G11630, ONIVA06G02200, ONIVA03G32730, EPlONIG00000001219, ONIVA11G07790, ONIVA01G25350, ONIVA12G14360, ONIVA11G17780, ONIVA01G17850, ONIVA12G04920, ONIVA02G21990, ONIVA12G18790, ONIVA05G09400, ONIVA06G26120, ONIVA02G22050, ONIVA06G04600, ONIVA09G11630, ONIVA01G07850, ONIVA03G43370,
ONIVA01G48740, ONIVA06G10170, ONIVA03G31120, ONIVA12G08000, ONIVA03G35490, ONIVA03G21870, ONIVA01G33190, ONIVA08G23530, ONIVA03G43790, ONIVA02G30470, ONIVA02G25970, ONIVA10G17090, ONIVA07G20280, ONIVA05G02640, ONIVA03G31450, ONIVA08G11400, ONIVA03G02690, ONIVA05G28500, ONIVA08G04780, ONIVA10G21080, ONIVA01G50750, ONIVA01G12560, ONIVA02G30590, ONIVA12G16920, ONIVA08G06800,
ONIVA06G20690, ONIVA04G29380, ONIVA03G34730, ONIVA09G09910, ONIVA08G08780, ONIVA03G09470, ONIVA10G18740, ONIVA02G10260, ONIVA12G18650, ONIVA05G08030, ONIVA11G10920, ONIVA05G15310, ONIVA12G02530, ONIVA02G24840, ONIVA03G41880, ONIVA11G05370, ONIVA03G42740, ONIVA06G10400, ONIVA11G22070, ONIVA07G03710, ONIVA02G07470, ONIVA06G13940, ONIVA01G45250, ONIVA05G02400, ONIVA05G05570,
ONIVA02G04190, EPlONIG00000000045, ONIVA05G24310, ONIVA09G04640, ONIVA01G01200, ONIVA06G06190, EPlONIG00000000229, ONIVA12G15540, ONIVA03G05510, ONIVA04G00820, ONIVA02G18010, ONIVA01G01190, ONIVA01G33420, ONIVA06G15190, ONIVA04G07790, ONIVA07G15100, ONIVA11G01910, ONIVA01G40040, ONIVA05G29560, ONIVA01G25620, EPlONIG00000001888, ONIVA12G04000, ONIVA04G29650, EPlONIG00000001587, ONIVA12G18430,
ONIVA01G45010, EPlONIG00000000206, ONIVA07G17460, ONIVA02G22500, ONIVA06G13250, ONIVA10G19700, ONIVA01G48540, EPlONIG00000001809, ONIVA02G13650, ONIVA10G11420, ONIVA12G14660, ONIVA01G20030, EPlONIG00000000475, ONIVA11G20580, ONIVA02G24350, ONIVA12G03210, ONIVA03G39540, EPlONIG00000000171, ONIVA05G12930, ONIVA01G24630, ONIVA05G05150, ONIVA02G13180, ONIVA07G22700, ONIVA06G22070, ONIVA01G40540,
ONIVA07G23060, ONIVA06G21920, ONIVA08G16170, ONIVA07G05780, ONIVA12G06220, ONIVA08G24850, ONIVA09G11390, ONIVA06G24950, ONIVA05G24700, ONIVA09G16970, ONIVA01G48340, ONIVA01G14190, ONIVA04G29040, ONIVA07G15200, ONIVA03G35700, ONIVA11G09240, ONIVA05G16620, ONIVA07G01290, ONIVA09G17190, ONIVA06G22230, ONIVA08G08270, ONIVA01G51050, ONIVA11G11530, ONIVA11G19270, EPlONIG00000001639,
ONIVA11G02820, ONIVA10G13760, ONIVA04G00750, ONIVA12G10520, ONIVA04G03520, ONIVA03G08560, ONIVA10G21240, ONIVA02G06350, ONIVA05G18220, ONIVA10G21700, ONIVA10G10130, ONIVA09G17030, ONIVA07G05420, ONIVA01G50440, ONIVA01G03940, ONIVA04G25110, ONIVA01G22570, ONIVA07G06600, ONIVA01G10420, ONIVA02G39680, ONIVA06G13610, ONIVA02G26010, ONIVA07G15210, ONIVA03G18400, ONIVA03G35480,
ONIVA10G01290, ONIVA01G18100, ONIVA07G22030, ONIVA02G22120, ONIVA11G02120, ONIVA10G09160, ONIVA08G18580, ONIVA11G09120, ONIVA03G42500, ONIVA06G12440, ONIVA08G04980, ONIVA08G17030, ONIVA06G27430, ONIVA11G07300, ONIVA06G12560, ONIVA10G08350, ONIVA11G06740, ONIVA02G07520, ONIVA02G04380, ONIVA03G21620, ONIVA01G04990, ONIVA12G02110, ONIVA12G03930, ONIVA04G13100, ONIVA05G04840,
ONIVA02G22380, ONIVA05G04700, ONIVA07G15760, ONIVA03G02010, ONIVA04G08890, ONIVA03G38160, ONIVA04G17560, ONIVA12G15690, ONIVA12G11380, ONIVA05G30210, EPlONIG00000001856, ONIVA07G01150, ONIVA02G19620, ONIVA11G03670, ONIVA07G26500, ONIVA01G01770, ONIVA06G09880, ONIVA08G02670, ONIVA06G06050, ONIVA07G12580, ONIVA05G09230, ONIVA09G08770, ONIVA01G18480, ONIVA08G08750, ONIVA03G43020,
ONIVA03G33420, EPlONIG00000000003, ONIVA07G19900, ONIVA10G09310, ONIVA03G34740, ONIVA03G35050, ONIVA10G10560, ONIVA10G18310, EPlONIG00000000996, ONIVA10G02390, ONIVA12G13250, ONIVA02G34970, ONIVA10G05130, EPlONIG00000001776, ONIVA03G10910, ONIVA10G14470, EPlONIG00000001640, ONIVA02G05210, ONIVA08G07830, ONIVA01G06350, ONIVA03G33190, ONIVA04G23940, ONIVA09G17390, ONIVA04G10650, ONIVA09G17690,
ONIVA07G06170, ONIVA01G04580, ONIVA02G24860, ONIVA01G07360, ONIVA08G08800, ONIVA02G07140, ONIVA01G17180, ONIVA01G07920, ONIVA01G22010, ONIVA08G04700, ONIVA06G28520, ONIVA07G11790, ONIVA11G11410, ONIVA12G09950, ONIVA01G45390, ONIVA07G24740, ONIVA06G02900, ONIVA10G19080, ONIVA06G15160, ONIVA08G04250, ONIVA11G04920, EPlONIG00000000005, ONIVA03G22700, ONIVA06G05460, ONIVA10G20890,
ONIVA03G21400, ONIVA05G14870, ONIVA04G15020, ONIVA02G07230, ONIVA02G17830, ONIVA01G16690, ONIVA10G16870, ONIVA05G02540, ONIVA01G38770, ONIVA05G00800, ONIVA06G29340, EPlONIG00000001017, ONIVA12G10840, ONIVA10G19370, ONIVA02G22080, ONIVA12G00730, ONIVA12G15090, ONIVA05G01630, ONIVA07G00760, ONIVA01G13360, ONIVA04G07350, ONIVA03G01680, ONIVA12G16980, ONIVA11G09950, ONIVA12G07180,
ONIVA05G23590, ONIVA03G24240, ONIVA06G22190, ONIVA05G10020, ONIVA03G31030, ONIVA06G06200
